A6JCD9
Organism: Rattus norvegicus (translated from human by orthology)
Identifier: A6JCD9

Regulation collected from pathway and interaction resources:
- Signalling regulators without a cited paper, each inhibits A6JCD9: Pik3cg [Wang]
- Binding partners, no direction known: Birc2 [HINT, HuRI, InnateDB, IntAct; PMID 25910212, 25416956, 32296183]